Path2Models BMID000000140230: Biosynthesis of ansamycins
Organism: Candida dubliniensis (strain CD36 / ATCC MYA-646 / CBS 7987 / NCPF 3949 / NRRL Y-17841)
1 reaction and 1 gene.
The model assigns no subsystems; reactions are grouped by the KEGG pathway of their KEGG reaction, so a group may be only a fragment of its pathway. Arrows are two-way because the pipeline did not curate directions.

reaction | equation | compartment | EC | gene rule | PMID
MNXR60191_i: sedoheptulose-7-phosphate:D-glyceraldehyde-3-phosphate glycolaldehydetransferase | sedoheptulose 7-phosphate(2-) + 1-deoxy-1-imino-D-erythrose 4-phosphate <=> 3-amino-3-deoxy-D-fructose 6-phosphate + D-ribose 5-phosphate | intracellular | 2.2.1.-, 2.2.1.1 | TKL1 [CD36_07840] | -